RNA polymerase in Desulforapulum autotrophicum HRM2

Genome GCF_000020365.1 (Thermodesulfobacteriota); 8 of 16 orthologous groups present.

- RpoA, DNA-directed RNA polymerase, alpha subunit/40 kD subunit (COG0202): HRM2_RS17780 (WP_015905415.1, 340 aa)
- RpoB, DNA-directed RNA polymerase, beta subunit/140 kD subunit (COG0085): HRM2_RS17930 (WP_015905447.1, 1401 aa)
- RpoC, DNA-directed RNA polymerase, beta' subunit/160 kD subunit (COG0086): HRM2_RS17925 (WP_041273360.1, 1462 aa)
- RpoD, DNA-directed RNA polymerase, sigma subunit (sigma70/sigma32) (COG0568): HRM2_RS11945 (WP_015904264.1, 322 aa), HRM2_RS14525 (WP_015904787.1, 618 aa)
- RpoE, DNA-directed RNA polymerase specialized sigma subunit, sigma24 family (COG1595): HRM2_RS01060 (WP_187149320.1, 159 aa), HRM2_RS01445 (WP_232364166.1, 204 aa), HRM2_RS02800 (WP_012662940.1, 190 aa)
- RpoN, DNA-directed RNA polymerase specialized sigma subunit, sigma54 homolog (COG1508): HRM2_RS13795 (WP_015904640.1, 479 aa)
- RpoZ, DNA-directed RNA polymerase, subunit K/omega (COG1758): HRM2_RS14985 (WP_015904881.1, 68 aa)
- FliA, DNA-directed RNA polymerase specialized sigma subunit (COG1191): HRM2_RS18300 (WP_148214668.1, 256 aa)
Not found in this genome: RpoE (COG3343), RpoEps (COG5503), RpoF (COG1460), RPB5 (COG2012), RPB7 (COG1095), RPB9 (COG1594), RPB11 (COG1761), RPC10 (COG1996)
